XMP biosynthesis via de novo pathway in Friedmanniomyces simplex

Class: Purine metabolism. Proteins placed by automatic annotation (unreviewed entries).

Sub-pathway: XMP from IMP
Step 1 of 1: IMP dehydrogenase (EC 1.1.1.205). Genes: B0A55_04995 (A0A4V5NGN4)
  IMP + NAD(+) + H2O = XMP + NADH + H(+) [RHEA:11708]
